Traes_6DS_DE865EA6D targets (part 1 of 3)
Triticum aestivum, PlantRegMap

Genes with the motif in their promoter (2627):
EPlTAEG00000000144, EPlTAEG00000000173, EPlTAEG00000000355, EPlTAEG00000000410, EPlTAEG00000000448, EPlTAEG00000000478, EPlTAEG00000000503, EPlTAEG00000000512, EPlTAEG00000000620, EPlTAEG00000000836, EPlTAEG00000000889, EPlTAEG00000000919, EPlTAEG00000000951, EPlTAEG00000000995, EPlTAEG00000001099, EPlTAEG00000001124, EPlTAEG00000001125, EPlTAEG00000001126, EPlTAEG00000001135, EPlTAEG00000001176, EPlTAEG00000001249, EPlTAEG00000001252, EPlTAEG00000001256, EPlTAEG00000001272, EPlTAEG00000001340,
EPlTAEG00000001356, EPlTAEG00000001493, EPlTAEG00000001571, EPlTAEG00000001680, EPlTAEG00000001717, EPlTAEG00000001793, EPlTAEG00000001843, EPlTAEG00000001924, EPlTAEG00000001979, EPlTAEG00000001991, EPlTAEG00000002020, EPlTAEG00000002032, EPlTAEG00000002109, EPlTAEG00000002205, EPlTAEG00000002240, EPlTAEG00000002267, EPlTAEG00000002271, EPlTAEG00000002325, EPlTAEG00000002377, EPlTAEG00000002445, EPlTAEG00000002458, EPlTAEG00000002485, EPlTAEG00000002496, EPlTAEG00000002520, EPlTAEG00000002589,
EPlTAEG00000002596, EPlTAEG00000002680, EPlTAEG00000002765, EPlTAEG00000002788, EPlTAEG00000002818, EPlTAEG00000002822, EPlTAEG00000002908, EPlTAEG00000002935, EPlTAEG00000002943, EPlTAEG00000002949, EPlTAEG00000002978, EPlTAEG00000003016, EPlTAEG00000003112, EPlTAEG00000003154, EPlTAEG00000003195, EPlTAEG00000003211, EPlTAEG00000003231, EPlTAEG00000003270, EPlTAEG00000003303, EPlTAEG00000003396, EPlTAEG00000003425, EPlTAEG00000003481, EPlTAEG00000003509, EPlTAEG00000003534, EPlTAEG00000003578,
EPlTAEG00000003594, EPlTAEG00000003639, EPlTAEG00000003719, EPlTAEG00000003791, EPlTAEG00000003847, EPlTAEG00000003851, EPlTAEG00000003872, EPlTAEG00000003955, EPlTAEG00000004130, EPlTAEG00000004176, EPlTAEG00000004226, EPlTAEG00000004232, EPlTAEG00000004240, EPlTAEG00000004268, EPlTAEG00000004300, EPlTAEG00000004316, EPlTAEG00000004390, EPlTAEG00000004424, EPlTAEG00000004439, EPlTAEG00000004460, EPlTAEG00000004602, EPlTAEG00000004649, EPlTAEG00000004655, EPlTAEG00000004734, EPlTAEG00000004837,
EPlTAEG00000004859, EPlTAEG00000004862, EPlTAEG00000004926, EPlTAEG00000004949, EPlTAEG00000005037, EPlTAEG00000005049, EPlTAEG00000005101, EPlTAEG00000005158, EPlTAEG00000005212, EPlTAEG00000005213, EPlTAEG00000005361, EPlTAEG00000005439, EPlTAEG00000005456, EPlTAEG00000005500, EPlTAEG00000005561, EPlTAEG00000005571, EPlTAEG00000005586, EPlTAEG00000005629, EPlTAEG00000005741, EPlTAEG00000005893, EPlTAEG00000005948, EPlTAEG00000005992, EPlTAEG00000006069, EPlTAEG00000006155, EPlTAEG00000006245,
EPlTAEG00000006298, EPlTAEG00000006363, EPlTAEG00000006409, EPlTAEG00000006424, EPlTAEG00000006488, EPlTAEG00000006507, EPlTAEG00000006564, EPlTAEG00000006627, EPlTAEG00000006634, EPlTAEG00000006740, EPlTAEG00000006847, EPlTAEG00000006905, EPlTAEG00000006919, EPlTAEG00000006926, EPlTAEG00000007026, EPlTAEG00000007047, EPlTAEG00000007428, EPlTAEG00000007434, EPlTAEG00000007439, EPlTAEG00000007450, EPlTAEG00000007511, EPlTAEG00000007570, EPlTAEG00000007588, EPlTAEG00000007612, EPlTAEG00000007669,
EPlTAEG00000007725, EPlTAEG00000007756, EPlTAEG00000007760, EPlTAEG00000007772, EPlTAEG00000007777, EPlTAEG00000007804, EPlTAEG00000007809, EPlTAEG00000007849, EPlTAEG00000007859, EPlTAEG00000007927, EPlTAEG00000008043, EPlTAEG00000008053, EPlTAEG00000008070, EPlTAEG00000008118, EPlTAEG00000008197, EPlTAEG00000008202, EPlTAEG00000008267, EPlTAEG00000008268, EPlTAEG00000008288, EPlTAEG00000008334, EPlTAEG00000008349, EPlTAEG00000008352, EPlTAEG00000008370, EPlTAEG00000008525, EPlTAEG00000008623,
EPlTAEG00000008630, EPlTAEG00000008638, EPlTAEG00000008653, EPlTAEG00000008657, EPlTAEG00000008715, EPlTAEG00000008725, EPlTAEG00000008738, EPlTAEG00000008764, EPlTAEG00000008771, EPlTAEG00000008809, EPlTAEG00000008891, EPlTAEG00000009009, EPlTAEG00000009078, EPlTAEG00000009109, EPlTAEG00000009160, EPlTAEG00000009261, EPlTAEG00000009323, EPlTAEG00000009335, EPlTAEG00000009378, EPlTAEG00000009425, EPlTAEG00000009431, EPlTAEG00000009476, EPlTAEG00000009680, EPlTAEG00000009735, EPlTAEG00000010004,
EPlTAEG00000010012, EPlTAEG00000010095, EPlTAEG00000010114, EPlTAEG00000010131, EPlTAEG00000010142, EPlTAEG00000010156, EPlTAEG00000010164, EPlTAEG00000010168, EPlTAEG00000010174, EPlTAEG00000010183, TRAES3BF001100040CFD_g, TRAES3BF001200050CFD_g, TRAES3BF001300020CFD_g, TRAES3BF002200020CFD_g, TRAES3BF002600060CFD_g, TRAES3BF002700070CFD_g, TRAES3BF003100050CFD_g, TRAES3BF003200110CFD_g, TRAES3BF003300070CFD_g, TRAES3BF004300020CFD_TG, TRAES3BF004500040CFD_g, TRAES3BF005600010CFD_ncg, TRAES3BF005900010CFD_g, TRAES3BF006400040CFD_g, TRAES3BF006500020CFD_g,
TRAES3BF006600030CFD_g, TRAES3BF007300040CFD_TG, TRAES3BF007300290CFD_g, TRAES3BF007300470CFD_g, TRAES3BF007300540CFD_g, TRAES3BF007400060CFD_g, TRAES3BF007500050CFD_g, TRAES3BF008500120CFD_g, TRAES3BF009800030CFD_g, TRAES3BF010100010CFD_g, TRAES3BF010300030CFD_g, TRAES3BF010400380CFD_g, TRAES3BF010800090CFD_g, TRAES3BF011100100CFD_g, TRAES3BF011400020CFD_g, TRAES3BF011600010CFD_g, TRAES3BF013000100CFD_g, TRAES3BF014700010CFD_g, TRAES3BF016700100CFD_g, TRAES3BF016900040CFD_g, TRAES3BF017000010CFD_g, TRAES3BF017100080CFD_g, TRAES3BF018800050CFD_g, TRAES3BF019000150CFD_g, TRAES3BF019300130CFD_g,
TRAES3BF020200040CFD_g, TRAES3BF020200120CFD_g, TRAES3BF021600160CFD_g, TRAES3BF021900020CFD_TG, TRAES3BF021900080CFD_g, TRAES3BF023000070CFD_g, TRAES3BF023100020CFD_g, TRAES3BF023100030CFD_g, TRAES3BF024100110CFD_g, TRAES3BF024100130CFD_g, TRAES3BF024600090CFD_g, TRAES3BF028500030CFD_g, TRAES3BF030400100CFD_g, TRAES3BF031200080CFD_g, TRAES3BF032000030CFD_g, TRAES3BF032500050CFD_g, TRAES3BF032800020CFD_g, TRAES3BF033600030CFD_g, TRAES3BF033800030CFD_g, TRAES3BF034800020CFD_g, TRAES3BF035200010CFD_g, TRAES3BF036700050CFD_g, TRAES3BF036800010CFD_g, TRAES3BF036800180CFD_g, TRAES3BF037000020CFD_g,
TRAES3BF037100020CFD_g, TRAES3BF037300010CFD_TG, TRAES3BF037500060CFD_g, TRAES3BF037800020CFD_g, TRAES3BF038000010CFD_g, TRAES3BF038300050CFD_g, TRAES3BF039300070CFD_NCG, TRAES3BF039400050CFD_g, TRAES3BF039900010CFD_g, TRAES3BF041600010CFD_TG, TRAES3BF042200030CFD_g, TRAES3BF043700050CFD_g, TRAES3BF044200010CFD_g, TRAES3BF045600040CFD_g, TRAES3BF045600090CFD_g, TRAES3BF047500160CFD_g, TRAES3BF047600030CFD_g, TRAES3BF048200030CFD_g, TRAES3BF048900020CFD_TG, TRAES3BF048900030CFD_TG, TRAES3BF049800070CFD_g, TRAES3BF050100010CFD_g, TRAES3BF050600010CFD_g, TRAES3BF050600030CFD_g, TRAES3BF050800050CFD_g,
TRAES3BF050800290CFD_g, TRAES3BF050800310CFD_g, TRAES3BF050900060CFD_g, TRAES3BF051300040CFD_g, TRAES3BF052300040CFD_g, TRAES3BF052400080CFD_g, TRAES3BF052500080CFD_g, TRAES3BF052700420CFD_g, TRAES3BF053100100CFD_g, TRAES3BF053100290CFD_g, TRAES3BF053800040CFD_g, TRAES3BF054500010CFD_g, TRAES3BF057400070CFD_g, TRAES3BF057800090CFD_g, TRAES3BF058200010CFD_g, TRAES3BF059300020CFD_g, TRAES3BF059400010CFD_g, TRAES3BF059600010CFD_g, TRAES3BF059800010CFD_TG, TRAES3BF060000060CFD_g, TRAES3BF060400090CFD_g, TRAES3BF060500020CFD_g, TRAES3BF060500340CFD_g, TRAES3BF060700070CFD_g, TRAES3BF061300020CFD_g,
TRAES3BF064700050CFD_g, TRAES3BF065400130CFD_g, TRAES3BF065800010CFD_g, TRAES3BF066000070CFD_g, TRAES3BF066200020CFD_g, TRAES3BF067200010CFD_g, TRAES3BF067800010CFD_RG, TRAES3BF067800020CFD_RG, TRAES3BF067800240CFD_g, TRAES3BF067800270CFD_g, TRAES3BF068000010CFD_RG, TRAES3BF068000020CFD_RG, TRAES3BF068500030CFD_g, TRAES3BF068600060CFD_g, TRAES3BF068800030CFD_g, TRAES3BF069300050CFD_g, TRAES3BF070800010CFD_g, TRAES3BF071300020CFD_g, TRAES3BF072400340CFD_g, TRAES3BF072800020CFD_g, TRAES3BF073700110CFD_g, TRAES3BF074200110CFD_g, TRAES3BF074400070CFD_g, TRAES3BF074400080CFD_g, TRAES3BF074800010CFD_g,
TRAES3BF074800120CFD_g, TRAES3BF075400010CFD_g, TRAES3BF076300020CFD_g, TRAES3BF076300080CFD_g, TRAES3BF077500060CFD_g, TRAES3BF078000080CFD_g, TRAES3BF078000120CFD_g, TRAES3BF079800010CFD_g, TRAES3BF079900040CFD_g, TRAES3BF080000030CFD_g, TRAES3BF080000030CFD_TG, TRAES3BF082800080CFD_g, TRAES3BF082900010CFD_g, TRAES3BF084900060CFD_g, TRAES3BF084900090CFD_g, TRAES3BF085100010CFD_g, TRAES3BF085800020CFD_g, TRAES3BF086500050CFD_g, TRAES3BF087500010CFD_g, TRAES3BF087700010CFD_g, TRAES3BF087800020CFD_g, TRAES3BF089600010CFD_g, TRAES3BF089600060CFD_g, TRAES3BF089900020CFD_g, TRAES3BF090200010CFD_TG,
TRAES3BF090900030CFD_g, TRAES3BF090900040CFD_g, TRAES3BF091100010CFD_g, TRAES3BF091200040CFD_g, TRAES3BF091400010CFD_g, TRAES3BF091400290CFD_g, TRAES3BF091400300CFD_g, TRAES3BF091400450CFD_g, TRAES3BF091600140CFD_g, TRAES3BF091600260CFD_g, TRAES3BF092300040CFD_g, TRAES3BF093600020CFD_TG, TRAES3BF093800020CFD_g, TRAES3BF094400160CFD_g, TRAES3BF096800140CFD_g, TRAES3BF096900020CFD_g, TRAES3BF096900150CFD_g, TRAES3BF097300040CFD_g, TRAES3BF097400060CFD_g, TRAES3BF098400070CFD_g, TRAES3BF098600060CFD_g, TRAES3BF098800110CFD_g, TRAES3BF098800150CFD_g, TRAES3BF098900050CFD_g, TRAES3BF100100030CFD_g,
TRAES3BF102600010CFD_g, TRAES3BF104200090CFD_g, TRAES3BF104600060CFD_g, TRAES3BF106400040CFD_g, TRAES3BF106700020CFD_g, TRAES3BF108200050CFD_g, TRAES3BF108600020CFD_g, TRAES3BF108800050CFD_g, TRAES3BF110100130CFD_g, TRAES3BF110900010CFD_g, TRAES3BF110900020CFD_g, TRAES3BF111600010CFD_g, TRAES3BF111600010CFD_RG, TRAES3BF111600020CFD_RG, TRAES3BF111700110CFD_g, TRAES3BF113300050CFD_TG, TRAES3BF113300090CFD_g, TRAES3BF113400080CFD_g, TRAES3BF114300110CFD_g, TRAES3BF115600090CFD_g, TRAES3BF115600130CFD_g, TRAES3BF115600170CFD_g, TRAES3BF115600290CFD_g, TRAES3BF116200250CFD_g, TRAES3BF116200440CFD_g,
TRAES3BF116500010CFD_g, TRAES3BF116800010CFD_TG, TRAES3BF117100160CFD_g, TRAES3BF119200010CFD_g, TRAES3BF128500130CFD_g, TRAES3BF132300010CFD_g, TRAES3BF134100020CFD_g, TRAES3BF134700010CFD_g, TRAES3BF136100030CFD_g, TRAES3BF136800030CFD_g, TRAES3BF144700100CFD_g, TRAES3BF156800010CFD_g, TRAES3BF160600010CFD_g, TRAES3BF168200010CFD_g, TRAES3BF168400280CFD_g, TRAES3BF168400290CFD_g, TRAES3BF169000120CFD_g, TRAES3BF172200050CFD_g, TRAES3BF177200040CFD_g, TRAES3BF177400010CFD_g, TRAES3BF177500080CFD_g, TRAES3BF182000030CFD_g, TRAES3BF186800050CFD_g, TRAES3BF261600040CFD_g, TRAES3BF265200020CFD_g,
TRAES3BF270400020CFD_g, TRAES3BF272100020CFD_g, TRAES3BF272400020CFD_g, TRAES3BF274200060CFD_TG, TRAES3BF275000010CFD_g, TRAES3BF279000180CFD_g, TRAES3BF280100020CFD_g, TRAES3BF280300030CFD_g, Traes_1AL_02B105A41, Traes_1AL_06E2D1837, Traes_1AL_06FED2723, Traes_1AL_11A58FB05, Traes_1AL_1205BBAE8, Traes_1AL_13DBBA098, Traes_1AL_1507BDAA3, Traes_1AL_1A9B5A1C2, Traes_1AL_1B41CB768, Traes_1AL_1B5F51626, Traes_1AL_1ECDEB9A6, Traes_1AL_206E50150, Traes_1AL_25D27E7E2, Traes_1AL_26E629ECA, Traes_1AL_285CB61AE, Traes_1AL_2E9C3A36B, Traes_1AL_2EF38544E,
Traes_1AL_2F26F5C45, Traes_1AL_34404D5D8, Traes_1AL_3622CD05C, Traes_1AL_3DD474DFC, Traes_1AL_3F845389A, Traes_1AL_40C9A4220, Traes_1AL_45CCDA8B1, Traes_1AL_47E11A477, Traes_1AL_4917BA235, Traes_1AL_4BD8C19A5, Traes_1AL_507BCCCFF, Traes_1AL_527289312, Traes_1AL_582AD085A, Traes_1AL_5A84AD858, Traes_1AL_629CB7F80, Traes_1AL_63E647E2D, Traes_1AL_660FDCED9, Traes_1AL_684D95F59, Traes_1AL_6AF917D09, Traes_1AL_734F4BCAF, Traes_1AL_738358449, Traes_1AL_79B0A3D17, Traes_1AL_7B509569F, Traes_1AL_82BC561B6, Traes_1AL_8BC6D02D3,
Traes_1AL_905ED296C, Traes_1AL_90BF0232D, Traes_1AL_9C10B04BF, Traes_1AL_A6E2CB1DF, Traes_1AL_A8B429C66, Traes_1AL_AA318B338, Traes_1AL_AF1D10B40, Traes_1AL_B1ECEDD3F, Traes_1AL_B691CBF6F, Traes_1AL_B77576B84, Traes_1AL_B7757AFDC, Traes_1AL_BA83A9010, Traes_1AL_BB4758A6F, Traes_1AL_C14240756, Traes_1AL_C4FD07F1C, Traes_1AL_C5CF9737D, Traes_1AL_CEA78C84D, Traes_1AL_CF3021408, Traes_1AL_D3291AC1A, Traes_1AL_D82F66A9D, Traes_1AL_D8322513E, Traes_1AL_DAFCD7C18, Traes_1AL_DEB909C21, Traes_1AL_E33C6D5CE, Traes_1AL_E758FD7E3,
Traes_1AL_EBE83662A, Traes_1AL_ECA269DA3, Traes_1AL_EDC247DD8, Traes_1AL_EE440057B, Traes_1AL_F1652A014, Traes_1AL_F171CDC68, Traes_1AL_F2C2109D4, Traes_1AL_F3643C1BC, Traes_1AL_F38E87DC4, Traes_1AL_F400A3940, Traes_1AL_F86A7485C, Traes_1AL_FAF728A35, Traes_1AL_FC58BDA00, Traes_1AS_04753421E, Traes_1AS_0626B3352, Traes_1AS_06988AF2C, Traes_1AS_0A15E1A3D, Traes_1AS_12AA5C3BA, Traes_1AS_17D1F272C, Traes_1AS_18C3A2A70, Traes_1AS_18E6ADFF5, Traes_1AS_20FB06BDE, Traes_1AS_22FFA416C, Traes_1AS_2E8E096B8, Traes_1AS_3610062CB,
Traes_1AS_38B566A79, Traes_1AS_39A586E3E, Traes_1AS_3CABBFC7E, Traes_1AS_3FCB35E65, Traes_1AS_49D585BA6, Traes_1AS_4BB379513, Traes_1AS_4C784AA40, Traes_1AS_4E3E6D676, Traes_1AS_570581E09, Traes_1AS_596AA08EC, Traes_1AS_5CB1B76C7, Traes_1AS_60E39D0AE, Traes_1AS_6AC8C20AE, Traes_1AS_8E9AC8A5B, Traes_1AS_8E9AC8A5B1, Traes_1AS_91A304B6B, Traes_1AS_A97D04B6E, Traes_1AS_A9C7F5BED, Traes_1AS_B1CA6B2B8, Traes_1AS_B46E7ADEC, Traes_1AS_C7E294E15, Traes_1AS_DD07B3E27, Traes_1AS_DDCA5C83F, Traes_1AS_E4D40BE0A, Traes_1AS_E5B39D122,
Traes_1AS_EAABE75F5, Traes_1AS_EE440057B, Traes_1AS_F3F32FF1E, Traes_1AS_FA1341630, Traes_1AS_FB173A5B8, Traes_1AS_FC7D92A3D, Traes_1BL_035D6FCE4, Traes_1BL_147FADB3E1, Traes_1BL_16190D7C2, Traes_1BL_17B92F516, Traes_1BL_191E20E4B, Traes_1BL_1D19EF255, Traes_1BL_22E223AE3, Traes_1BL_233A2D537, Traes_1BL_270236AB3, Traes_1BL_2855AB657, Traes_1BL_3A5D60086, Traes_1BL_3CCE7B184, Traes_1BL_3DBCF27F6, Traes_1BL_3F5FF1330, Traes_1BL_42C7AFE7A, Traes_1BL_469FA45C6, Traes_1BL_499D51589, Traes_1BL_4A6ADF82F, Traes_1BL_538A03BEC,
Traes_1BL_5390D3FF8, Traes_1BL_55F7A8D5B, Traes_1BL_58C027E73, Traes_1BL_5FDA9FFC9, Traes_1BL_62F0AAA18, Traes_1BL_68E4D6F70, Traes_1BL_6A9AD2485, Traes_1BL_6D6D28F21, Traes_1BL_6D953AB6D, Traes_1BL_6DCCDFA8F, Traes_1BL_6FC25C100, Traes_1BL_6FE4EB955, Traes_1BL_70D3FC76B, Traes_1BL_72110F11A, Traes_1BL_7479183FB, Traes_1BL_77727C83A, Traes_1BL_7A2DD3BC1, Traes_1BL_7FA3FD19E, Traes_1BL_80A1C84CE, Traes_1BL_8341FB4B4, Traes_1BL_84E3BB270, Traes_1BL_85800A502, Traes_1BL_8750B542A, Traes_1BL_88AD85461, Traes_1BL_893CD652A1,
Traes_1BL_8A51D18B3, Traes_1BL_8AA305D41, Traes_1BL_8B2B1E703, Traes_1BL_8E818F217, Traes_1BL_9415642AE, Traes_1BL_964FFE7D9, Traes_1BL_A1C56B355, Traes_1BL_A257DE671, Traes_1BL_A284F4B3C, Traes_1BL_A2EB47A26, Traes_1BL_A30620B5E, Traes_1BL_A4F949020, Traes_1BL_A568A7FA3, Traes_1BL_A7DEA1C25, Traes_1BL_A8D37E440, Traes_1BL_A91BF4253, Traes_1BL_B4400C4B7, Traes_1BL_B7E879E0B, Traes_1BL_B8857C721, Traes_1BL_BA8741A3E, Traes_1BL_BD63909EE, Traes_1BL_C02854E2C, Traes_1BL_C81F8EFF1, Traes_1BL_C85DDD48D, Traes_1BL_CB359046A,
Traes_1BL_CD62BC4C3, Traes_1BL_D3B784B5F, Traes_1BL_D4237B4F0, Traes_1BL_D48C0BE54, Traes_1BL_D633DA4E8, Traes_1BL_D9AD1E5B1, Traes_1BL_DD83F4D60, Traes_1BL_EAB3C46F7, Traes_1BL_F19F7A2D8, Traes_1BL_F32B62E49, Traes_1BL_F5C61E8A2, Traes_1BL_F6B656799, Traes_1BL_F6FEB6636, Traes_1BS_0201F2E08, Traes_1BS_04753421E, Traes_1BS_1487CE9A5, Traes_1BS_190C56A4E, Traes_1BS_1D0539FE0, Traes_1BS_1F3A1A49E, Traes_1BS_520567B3A, Traes_1BS_527289312, Traes_1BS_6099E73AD, Traes_1BS_6C40DD844, Traes_1BS_6F5A5981E, Traes_1BS_6F8E6B9B6,
Traes_1BS_6FF061D8F, Traes_1BS_7C1BEB3FF, Traes_1BS_89C78D2DA, Traes_1BS_8F2734114, Traes_1BS_9244673EC, Traes_1BS_932D73E93, Traes_1BS_9AA318EC6, Traes_1BS_9B11E1030, Traes_1BS_B0204B18D, Traes_1BS_C1367433E, Traes_1BS_C856EDE28, Traes_1BS_CF0E26C4F, Traes_1BS_DACB81278, Traes_1BS_DACB812781, Traes_1BS_DBE61AB2F, Traes_1BS_E05D6C92A1, Traes_1BS_EF7A8E992, Traes_1BS_F7BE85BE81, Traes_1BS_FA5B5E526, Traes_1DL_04753421E, Traes_1DL_075B93A26, Traes_1DL_112569C21, Traes_1DL_115A0324A, Traes_1DL_1183F1C1D, Traes_1DL_30F34E129,
Traes_1DL_3A5598849, Traes_1DL_4261F5148, Traes_1DL_42EB3C35E, Traes_1DL_460ACEA6B, Traes_1DL_4D7C10235, Traes_1DL_56A46D571, Traes_1DL_58E642BD0, Traes_1DL_595FE1760, Traes_1DL_599C96CA7, Traes_1DL_59FA31EBC, Traes_1DL_619CCC605, Traes_1DL_727F09EF8, Traes_1DL_808AF52AC, Traes_1DL_8F653C2D9, Traes_1DL_9190CA8A3, Traes_1DL_950E5675E, Traes_1DL_979108604, Traes_1DL_994340412, Traes_1DL_99F7F5129, Traes_1DL_9ABD02FF8, Traes_1DL_A8F340E66, Traes_1DL_A9FBE73D6, Traes_1DL_AD671FE66, Traes_1DL_AF1D10B40, Traes_1DL_AF71DD3D8,
Traes_1DL_B8ACFA24B, Traes_1DL_BD63909EE, Traes_1DL_C5B2202DE, Traes_1DL_CD4ED4495, Traes_1DL_E2515FCF7, Traes_1DL_E325BE743, Traes_1DL_E3B16633F, Traes_1DL_E95F85C8D, Traes_1DL_EFF35D8EA, Traes_1DS_0761D66A3, Traes_1DS_11F3204B8, Traes_1DS_26788CFD4, Traes_1DS_427E0E3C7, Traes_1DS_45ECE262E, Traes_1DS_463CB0B78, Traes_1DS_527289312, Traes_1DS_6F8E6B9B6, Traes_1DS_77E2F32B0, Traes_1DS_7FBCA3405, Traes_1DS_808499B49, Traes_1DS_81911E97F, Traes_1DS_81911E97F1, Traes_1DS_8221B4947, Traes_1DS_84F9F239F, Traes_1DS_85E752207,
Traes_1DS_89E48DFE2, Traes_1DS_9C041C718, Traes_1DS_AF1D10B40, Traes_1DS_B39E8C867, Traes_1DS_C96F68E28, Traes_1DS_D00250490, Traes_1DS_D4FB403C4, Traes_1DS_DB640E631, Traes_1DS_DB640E6311, Traes_1DS_EE440057B, Traes_1DS_F9ADC72F6, Traes_1DS_FAE249779, Traes_2AL_027758FFE, Traes_2AL_04753421E, Traes_2AL_05ECC440C, Traes_2AL_08989DB5B, Traes_2AL_0EDE4D3C0, Traes_2AL_104945FD6, Traes_2AL_1903AA73E, Traes_2AL_1A389F32D, Traes_2AL_1D7AAA2E2, Traes_2AL_214E52293, Traes_2AL_21B8BCA9C, Traes_2AL_25AFC9830, Traes_2AL_28BFFF58E,
Traes_2AL_2925998CB, Traes_2AL_2A39D7445, Traes_2AL_2E608C14B, Traes_2AL_34C9F0C76, Traes_2AL_380390558, Traes_2AL_3A4A862F7, Traes_2AL_44F7248E4, Traes_2AL_4A429237D, Traes_2AL_4B06CBDD6, Traes_2AL_4D3C861F2, Traes_2AL_5095E4A32, Traes_2AL_5145D9E22, Traes_2AL_520618712, Traes_2AL_529BEA5A4, Traes_2AL_53247DDFF, Traes_2AL_53B4D0813, Traes_2AL_53D04A987, Traes_2AL_57C3C7FAC, Traes_2AL_58302C706, Traes_2AL_5C3538C77, Traes_2AL_639D9B804, Traes_2AL_63B2E5BC2, Traes_2AL_660616C44, Traes_2AL_6718A7B9C, Traes_2AL_688678052,
Traes_2AL_6FF679EF3, Traes_2AL_708400D3B, Traes_2AL_742AA9C87, Traes_2AL_7791F7C06, Traes_2AL_77B172DB2, Traes_2AL_77E573369, Traes_2AL_783420E8B, Traes_2AL_78EADDBBD, Traes_2AL_7A5A9C6BF, Traes_2AL_7EABAC855, Traes_2AL_8184FCDCF, Traes_2AL_861264C52, Traes_2AL_8DF89AA72, Traes_2AL_9512478C5, Traes_2AL_95C143390, Traes_2AL_9CFB1E502, Traes_2AL_A45CA1883, Traes_2AL_A4DD61C33, Traes_2AL_A621EC384, Traes_2AL_A7941CB12, Traes_2AL_AD5CC7BD0, Traes_2AL_B58ED6E9C, Traes_2AL_B71D932AE, Traes_2AL_B7C0371D8, Traes_2AL_BCC5296F4,
Traes_2AL_C1C6492B3, Traes_2AL_C27231AAC, Traes_2AL_C5C204FFD, Traes_2AL_C9805C935, Traes_2AL_CADDB1089, Traes_2AL_CD70832D3, Traes_2AL_CDA1C09AB, Traes_2AL_CEBFD1294, Traes_2AL_D1A266D6F, Traes_2AL_D4EED56CE, Traes_2AL_D887348D3, Traes_2AL_DA2A665DD, Traes_2AL_DE6894419, Traes_2AL_E184B0835, Traes_2AL_E4A0A45F3, Traes_2AL_E513B22A7, Traes_2AL_E5FE0C513, Traes_2AL_EB30BD71A, Traes_2AL_EB5D11599, Traes_2AL_ED56E8D10, Traes_2AL_EE41133A2, Traes_2AL_EE440057B, Traes_2AL_EE6E10222, Traes_2AL_F3310BB9D, Traes_2AL_F875E3064,
Traes_2AL_FA6A3742F, Traes_2AS_0B9A2A3BE, Traes_2AS_0E49D178C, Traes_2AS_12056A9E3, Traes_2AS_183423BD5, Traes_2AS_1F702F68F, Traes_2AS_26DA90311, Traes_2AS_2AB795B42, Traes_2AS_2F1DE0414, Traes_2AS_3B0E92500, Traes_2AS_3F51A46B8, Traes_2AS_51F993EB3, Traes_2AS_527289312, Traes_2AS_5365E168E, Traes_2AS_5C7DAFECA, Traes_2AS_5D4814B59, Traes_2AS_600F98C3A, Traes_2AS_66EBD8FC7, Traes_2AS_723F920A5, Traes_2AS_76D816EE4, Traes_2AS_786CFD895, Traes_2AS_82CA9638C, Traes_2AS_85A638592, Traes_2AS_8781C53B7, Traes_2AS_A13E98A5F
